L-serine biosynthesis in Photorhabdus australis subsp. thailandensis

Class: Amino-acid biosynthesis. Proteins placed by automatic annotation (unreviewed entries).

Sub-pathway: L-serine from 3-phospho-D-glycerate
Step 1 of 3: phosphoglycerate dehydrogenase (EC 1.1.1.95); 2-oxoglutarate reductase (EC 1.1.1.399). Genes: serA (Ppb6_01614, A0A1C0U5P7)
  (2R)-3-phosphoglycerate + NAD(+) = 3-phosphooxypyruvate + NADH + H(+) [RHEA:12641]
  (R)-2-hydroxyglutarate + NAD(+) = 2-oxoglutarate + NADH + H(+) [RHEA:49612]
Step 2 of 3: phosphoserine transaminase (EC 2.6.1.52). Genes: serC (Ppb6_03050, A0A1C0U227)
  O-phospho-L-serine + 2-oxoglutarate = 3-phosphooxypyruvate + L-glutamate [RHEA:14329]
  4-(phosphooxy)-L-threonine + 2-oxoglutarate = (R)-3-hydroxy-2-oxo-4-phosphooxybutanoate + L-glutamate [RHEA:16573]
Step 3 of 3: phosphoserine phosphatase (EC 3.1.3.3). Genes: serB (Ppb6_03937, A0A1C0TYU8)
  O-phospho-L-serine + H2O = L-serine + phosphate [RHEA:21208]
  O-phospho-D-serine + H2O = D-serine + phosphate [RHEA:24873]
